Chlorocyclohexane and chlorobenzene degradation - Lederbergia lenta
KEGG pathway blen00361
Organism: Lederbergia lenta (Prokaryotes > Bacteria > Bacilli > Lederbergia)
Genes are placed on KEGG's reference pathway by orthology. The organism may not use every step.
Class: Metabolism > Xenobiotics biodegradation and metabolism

Reactions
- 4-Chlorocatechol => 5-Chloro-2-hydroxymuconic semialdehyde. 4-Chlorocatechol + Oxygen <=> 5-Chloro-2-hydroxymuconic semialdehyde (R05406, EC 1.13.11.2). Catalysed by catechol 2,3-dioxygenase: catE (NCTC4824_04051).
